Organism: Macrococcoides canis. Proteins placed by automatic annotation (unreviewed entries).

Sub-pathway: L-cysteine from L-serine
Step 1 of 2: serine O-acetyltransferase (EC 2.3.1.30). Genes: cysE (MCCS_24310, A0A1W7AEJ2)
  L-serine + acetyl-CoA = O-acetyl-L-serine + CoA [RHEA:24560]
Step 2 of 2: cysteine synthase (EC 2.5.1.47). Genes: cysK (MCCS_24650, A0A1W7AEL1)
  O-acetyl-L-serine + hydrogen sulfide = L-cysteine + acetate [RHEA:14829]

Pathway: L-cysteine biosynthesis (amino-acid biosynthesis) in Macrococcoides canis.
